# Purine metabolism - Aminithiophilus ramosus
KEGG pathway aram00230
Organism: Aminithiophilus ramosus (Prokaryotes > Bacteria > Synergistota > Aminithiophilus)
Projected from a reference pathway through KEGG orthologs, so not all of it need apply to this organism.
Class: Metabolism > Nucleotide metabolism

De novo purine biosynthesis, PRPP + glutamine => IMP (module M00048, partly present):
1. 5-Phospho-alpha-D-ribose 1-diphosphate + L-Glutamine => 5-Phosphoribosylamine. 5-Phosphoribosylamine + Diphosphate + L-Glutamate <=> L-Glutamine + 5-Phospho-alpha-D-ribose 1-diphosphate + H2O (R01072, EC 2.4.2.14). Catalysed by amidophosphoribosyltransferase: purF (KAR29_03350).
2. 5-Phosphoribosylamine => 5'-Phosphoribosylglycinamide. ATP + 5-Phosphoribosylamine + Glycine <=> ADP + Orthophosphate + 5'-Phosphoribosylglycinamide (R04144, EC 6.3.4.13). Catalysed by phosphoribosylamine---glycine ligase: purD (KAR29_03370).
3. 5'-Phosphoribosylglycinamide => 5'-Phosphoribosyl-N-formylglycinamide. 10-Formyltetrahydrofolate + 5'-Phosphoribosylglycinamide <=> Tetrahydrofolate + 5'-Phosphoribosyl-N-formylglycinamide (R04325, EC 2.1.2.2). Catalysed by phosphoribosylglycinamide formyltransferase 1: KAR29_03360.
4. 5'-Phosphoribosyl-N-formylglycinamide => 2-(Formamido)-N1-(5'-phosphoribosyl)acetamidine. ATP + 5'-Phosphoribosyl-N-formylglycinamide + L-Glutamine + H2O <=> ADP + Orthophosphate + 2-(Formamido)-N1-(5'-phosphoribosyl)acetamidine + L-Glutamate (R04463, EC 6.3.5.3). Catalysed by phosphoribosylformylglycinamidine synthase subunit PurS: purS (KAR29_03335); phosphoribosylformylglycinamidine synthase subunit PurQ / glutaminase: purQ (KAR29_03340); phosphoribosylformylglycinamidine synthase subunit PurL: purL (KAR29_03345).
5. 2-(Formamido)-N1-(5'-phosphoribosyl)acetamidine => Aminoimidazole ribotide. ATP + 2-(Formamido)-N1-(5'-phosphoribosyl)acetamidine <=> ADP + Orthophosphate + Aminoimidazole ribotide (R04208, EC 6.3.3.1). Catalysed by phosphoribosylformylglycinamidine cyclo-ligase: KAR29_03355.
6. Aminoimidazole ribotide => 5-Carboxyamino-1-(5-phospho-D-ribosyl)imidazole. Reaction R07404. No gene is listed for this step.
7. 5-Carboxyamino-1-(5-phospho-D-ribosyl)imidazole <=> 1-(5-Phospho-D-ribosyl)-5-amino-4-imidazolecarboxylate (R07405, EC 5.4.99.18). Catalysed by 5-(carboxyamino)imidazole ribonucleotide mutase: purE (KAR29_03375).
8. 1-(5-Phospho-D-ribosyl)-5-amino-4-imidazolecarboxylate <=> 1-(5'-Phosphoribosyl)-5-amino-4-(N-succinocarboxamide)-imidazole. ATP + 1-(5-Phospho-D-ribosyl)-5-amino-4-imidazolecarboxylate + L-Aspartate <=> ADP + Orthophosphate + 1-(5'-Phosphoribosyl)-5-amino-4-(N-succinocarboxamide)-imidazole (R04591, EC 6.3.2.6). Catalysed by phosphoribosylaminoimidazole-succinocarboxamide synthase: KAR29_03330.
9. 1-(5'-Phosphoribosyl)-5-amino-4-(N-succinocarboxamide)-imidazole <=> 1-(5'-Phosphoribosyl)-5-amino-4-imidazolecarboxamide. 1-(5'-Phosphoribosyl)-5-amino-4-(N-succinocarboxamide)-imidazole <=> Fumarate + 1-(5'-Phosphoribosyl)-5-amino-4-imidazolecarboxamide (R04559, EC 4.3.2.2). Catalysed by adenylosuccinate lyase: KAR29_02965.
10. 1-(5'-Phosphoribosyl)-5-amino-4-imidazolecarboxamide => 1-(5'-Phosphoribosyl)-5-formamido-4-imidazolecarboxamide. 10-Formyltetrahydrofolate + 1-(5'-Phosphoribosyl)-5-amino-4-imidazolecarboxamide <=> Tetrahydrofolate + 1-(5'-Phosphoribosyl)-5-formamido-4-imidazolecarboxamide (R04560, EC 2.1.2.3). Catalysed by phosphoribosylaminoimidazolecarboxamide formyltransferase / IMP cyclohydrolase: purH (KAR29_03365).
11. 1-(5'-Phosphoribosyl)-5-formamido-4-imidazolecarboxamide <=> IMP. IMP + H2O <=> 1-(5'-Phosphoribosyl)-5-formamido-4-imidazolecarboxamide (R01127, EC 3.5.4.10). Catalysed by phosphoribosylaminoimidazolecarboxamide formyltransferase / IMP cyclohydrolase: purH.

Adenine ribonucleotide degradation, AMP => Urate (module M00958, partly present):
1. AMP => IMP. Reaction R00181. No gene is listed for this step.
2. IMP => Inosine. IMP + H2O <=> Inosine + Orthophosphate (R01126, EC 3.1.3.5). Catalysed by 5'/3'-nucleotidase: surE (KAR29_03615); 5'-nucleotidase / UDP-sugar diphosphatase: KAR29_03910.
3. From the substrate of step 1: AMP => Adenosine. AMP + H2O <=> Adenosine + Orthophosphate (R00183, EC 3.1.3.5). Catalysed by 5'/3'-nucleotidase: surE; 5'-nucleotidase / UDP-sugar diphosphatase: KAR29_03910.
4. Adenosine => Inosine. Adenosine + H2O <=> Inosine + Ammonia (R01560, EC 3.5.4.4). Catalysed by purine-nucleoside/S-methyl-5'-thioadenosine phosphorylase / adenosine deaminase: KAR29_07065.
5. Inosine <=> Hypoxanthine. Inosine + Orthophosphate <=> Hypoxanthine + alpha-D-Ribose 1-phosphate (R01863, EC 2.4.2.1). Catalysed by purine-nucleoside phosphorylase: KAR29_07410; purine-nucleoside/S-methyl-5'-thioadenosine phosphorylase / adenosine deaminase: KAR29_07065; purine/pyrimidine-nucleoside phosphorylase: KAR29_10495.
6. Hypoxanthine => Xanthine. Hypoxanthine + NAD+ + H2O <=> Xanthine + NADH + H+ (R01768, EC 1.17.1.4). Catalysed by xanthine dehydrogenase FAD-binding subunit: KAR29_05325; xanthine dehydrogenase small subunit: KAR29_01330.
7. Xanthine => Urate. Xanthine + NAD+ + H2O <=> Urate + NADH + H+ (R02103, EC 1.17.1.4). Catalysed by xanthine dehydrogenase FAD-binding subunit: KAR29_05325; xanthine dehydrogenase small subunit: KAR29_01330.

Guanine ribonucleotide biosynthesis, IMP => GDP,GTP (module M00050, partly present):
1. IMP => Xanthosine 5'-phosphate. IMP + NAD+ + H2O <=> Xanthosine 5'-phosphate + NADH + H+ (R01130, EC 1.1.1.205). Catalysed by IMP dehydrogenase: guaB (KAR29_07265).
2. Xanthosine 5'-phosphate => GMP. ATP + Xanthosine 5'-phosphate + Ammonia <=> AMP + Diphosphate + GMP (R01230, EC 6.3.5.2). Catalysed by GMP synthase (glutamine-hydrolysing): guaA (KAR29_09395). Alternatively: ATP + Xanthosine 5'-phosphate + L-Glutamine + H2O <=> AMP + Diphosphate + GMP + L-Glutamate (R01231, EC 6.3.5.2). Catalysed by GMP synthase (glutamine-hydrolysing): guaA.
3. GMP <=> GDP. ATP + GMP <=> ADP + GDP (R00332, EC 2.7.4.8). Catalysed by guanylate kinase: gmk (KAR29_03210).
4. GDP <=> GTP. Reaction R00330. No gene is listed for this step.

Adenine ribonucleotide biosynthesis, IMP => ADP,ATP (module M00049, partly present):
1. IMP => N6-(1,2-Dicarboxyethyl)-AMP. GTP + IMP + L-Aspartate <=> GDP + Orthophosphate + N6-(1,2-Dicarboxyethyl)-AMP (R01135, EC 6.3.4.4). Catalysed by adenylosuccinate synthase: KAR29_05095.
2. N6-(1,2-Dicarboxyethyl)-AMP => AMP. N6-(1,2-Dicarboxyethyl)-AMP <=> Fumarate + AMP (R01083, EC 4.3.2.2). Catalysed by adenylosuccinate lyase: KAR29_02965.
3. AMP <=> ADP. ATP + AMP <=> 2 ADP (R00127, EC 2.7.4.3). Catalysed by adenylate kinase: KAR29_09020.
4. ADP <=> ATP. Reaction R00331. No gene is listed for this step.

Guanine ribonucleotide degradation, GMP => Urate (module M00959, partly present):
1. GMP => Guanosine. GMP + H2O <=> Guanosine + Orthophosphate (R01227, EC 3.1.3.5). Catalysed by 5'/3'-nucleotidase: surE; 5'-nucleotidase / UDP-sugar diphosphatase: KAR29_03910.
2. Guanosine <=> Guanine. Guanosine + Orthophosphate <=> Guanine + alpha-D-Ribose 1-phosphate (R02147, EC 2.4.2.1). Catalysed by purine-nucleoside phosphorylase: KAR29_07410; purine-nucleoside/S-methyl-5'-thioadenosine phosphorylase / adenosine deaminase: KAR29_07065; purine/pyrimidine-nucleoside phosphorylase: KAR29_10495.
3. Guanine => Xanthine. Reaction R01676. No gene is listed for this step.
4. Xanthine => Urate. Reaction R02103 (KAR29_05325, KAR29_01330), as in step 7 of module M00958.

Further reactions:
D-Ribose 5-phosphate => 5-Phospho-alpha-D-ribose 1-diphosphate. ATP + D-Ribose 5-phosphate <=> AMP + 5-Phospho-alpha-D-ribose 1-diphosphate (R01049, EC 2.7.6.1). Catalysed by ribose-phosphate pyrophosphokinase: KAR29_07725.
1-(5'-Phosphoribosyl)-5-amino-4-imidazolecarboxamide <=> 5-Amino-4-imidazolecarboxyamide. 1-(5'-Phosphoribosyl)-5-amino-4-imidazolecarboxamide + Diphosphate <=> 5-Amino-4-imidazolecarboxyamide + 5-Phospho-alpha-D-ribose 1-diphosphate (R04378, EC 2.4.2.7). Catalysed by adenine phosphoribosyltransferase: KAR29_10900.
Adenine => Hypoxanthine. Adenine + H2O <=> Hypoxanthine + Ammonia (R01244, EC 3.5.4.2). Catalysed by adenine deaminase: ade (KAR29_03895).
Hypoxanthine => IMP. IMP + Diphosphate <=> Hypoxanthine + 5-Phospho-alpha-D-ribose 1-diphosphate (R01132, EC 2.4.2.8). Catalysed by hypoxanthine phosphoribosyltransferase: hpt (KAR29_06490).
Adenine <=> Deoxyadenosine. Deoxyadenosine + Orthophosphate <=> Adenine + 2-Deoxy-D-ribose 1-phosphate (R02557, EC 2.4.2.1). Catalysed by purine-nucleoside phosphorylase: KAR29_07410.
dAMP <=> dADP. ATP + dAMP <=> ADP + dADP (R01547, EC 2.7.4.3). Catalysed by adenylate kinase: KAR29_09020.
dAMP <=> Deoxyadenosine. dAMP + H2O <=> Deoxyadenosine + Orthophosphate (R02088, EC 3.1.3.5). Catalysed by 5'/3'-nucleotidase: surE; 5'-nucleotidase / UDP-sugar diphosphatase: KAR29_03910.
Deoxyinosine <=> Hypoxanthine. Deoxyinosine + Orthophosphate <=> Hypoxanthine + 2-Deoxy-D-ribose 1-phosphate (R02748, EC 2.4.2.1). Catalysed by purine-nucleoside phosphorylase: KAR29_07410.
AMP <=> Adenine. AMP + Diphosphate <=> Adenine + 5-Phospho-alpha-D-ribose 1-diphosphate (R00190, EC 2.4.2.7). Catalysed by adenine phosphoribosyltransferase: KAR29_10900.
Adenosine <=> Adenine. Adenosine + Orthophosphate <=> Adenine + alpha-D-Ribose 1-phosphate (R01561, EC 2.4.2.1). Catalysed by purine-nucleoside phosphorylase: KAR29_07410; purine-nucleoside/S-methyl-5'-thioadenosine phosphorylase / adenosine deaminase: KAR29_07065; purine/pyrimidine-nucleoside phosphorylase: KAR29_10495.
Xanthine => Xanthosine 5'-phosphate. Xanthosine 5'-phosphate + Diphosphate <=> Xanthine + 5-Phospho-alpha-D-ribose 1-diphosphate (R02142, EC 2.4.2.22, 2.4.2.8). Catalysed by hypoxanthine phosphoribosyltransferase: hpt; xanthine phosphoribosyltransferase: gpt (KAR29_03760).
Xanthosine 5'-phosphate => Xanthosine. Xanthosine 5'-phosphate + H2O <=> Xanthosine + Orthophosphate (R02719, EC 3.1.3.5). Catalysed by 5'/3'-nucleotidase: surE; 5'-nucleotidase / UDP-sugar diphosphatase: KAR29_03910.
Xanthosine <=> Xanthine. Xanthosine + Orthophosphate <=> Xanthine + alpha-D-Ribose 1-phosphate (R02297, EC 2.4.2.1). Catalysed by purine-nucleoside phosphorylase: KAR29_07410; purine/pyrimidine-nucleoside phosphorylase: KAR29_10495.
(S)-Allantoin <=> (R)(-)-Allantoin (R03925, EC 5.1.99.3). Catalysed by allantoin racemase: KAR29_10930.
Carbamoyl phosphate => HCO3- + Ammonia. ATP + Ammonia + HCO3- <=> ADP + Carbamoyl phosphate + H2O (R00150, EC 2.7.2.2). Catalysed by carbamate kinase: arcC (KAR29_03650).
ADP => P1,P4-Bis(5'-adenosyl)tetraphosphate. ADP + ATP <=> Orthophosphate + P1,P4-Bis(5'-adenosyl)tetraphosphate (R00126, EC 2.7.7.53). Catalysed by ATP adenylyltransferase: KAR29_00390.
ADP => dADP. dADP + Thioredoxin disulfide + H2O <=> Thioredoxin + ADP (R02017, EC 1.17.4.1). Catalysed by ribonucleoside-diphosphate reductase alpha chain: KAR29_04270.
ATP => ADP. ATP + H2O <=> ADP + Orthophosphate (R00086, EC 3.6.1.15). Catalysed by nucleoside-triphosphatase: KAR29_10315.
ATP => AMP. ATP + H2O <=> AMP + Diphosphate (R00087, EC 3.6.1.9). Catalysed by nucleoside triphosphate diphosphatase: mazG (KAR29_07705).
ATP => dATP. ATP + Formate <=> dATP + CO2 + H2O (R11634, EC 1.1.98.6). Catalysed by ribonucleoside-triphosphate reductase (formate): KAR29_01725.
Guanine => GMP. GMP + Diphosphate <=> Guanine + 5-Phospho-alpha-D-ribose 1-diphosphate (R01229, EC 2.4.2.22, 2.4.2.8). Catalysed by hypoxanthine phosphoribosyltransferase: hpt; xanthine phosphoribosyltransferase: gpt.
GDP => dGDP. dGDP + Thioredoxin disulfide + H2O <=> GDP + Thioredoxin (R02019, EC 1.17.4.1). Catalysed by ribonucleoside-diphosphate reductase alpha chain: KAR29_04270.
dGTP => dGMP. dGTP + H2O <=> dGMP + Diphosphate (R01855, EC 3.6.1.-). Catalysed by XTP/dITP diphosphohydrolase: KAR29_02660.
dGMP <=> Deoxyguanosine. dGMP + H2O <=> Deoxyguanosine + Orthophosphate (R01968, EC 3.1.3.5). Catalysed by 5'/3'-nucleotidase: surE; 5'-nucleotidase / UDP-sugar diphosphatase: KAR29_03910.
dGMP <=> dGDP. ATP + dGMP <=> ADP + dGDP (R02090, EC 2.7.4.8). Catalysed by guanylate kinase: gmk.
N6-Succino-2-amino-2'-deoxyadenylate => dZMP. N6-Succino-2-amino-2'-deoxyadenylate <=> dZMP + Fumarate (R12851, EC 4.3.2.2). Catalysed by adenylosuccinate lyase: KAR29_02965.
dZMP => dZDP. dZMP + ATP <=> dZDP + ADP (R12852, EC 2.7.4.8). Catalysed by guanylate kinase: gmk.
Deoxyguanosine <=> Guanine. Deoxyguanosine + Orthophosphate <=> Guanine + 2-Deoxy-D-ribose 1-phosphate (R01969, EC 2.4.2.1). Catalysed by purine-nucleoside phosphorylase: KAR29_07410.
GTP => GMP. GTP + H2O <=> GMP + Diphosphate (R00426, EC 3.6.1.9). Catalysed by nucleoside triphosphate diphosphatase: mazG.
GTP => Guanosine 3'-diphosphate 5'-triphosphate. ATP + GTP <=> AMP + Guanosine 3'-diphosphate 5'-triphosphate (R00429, EC 2.7.6.5). Catalysed by GTP diphosphokinase / guanosine-3',5'-bis(diphosphate) 3'-diphosphatase: KAR29_09300.
Guanosine 3'-diphosphate 5'-triphosphate <=> Guanosine 3',5'-bis(diphosphate). Guanosine 3'-diphosphate 5'-triphosphate + H2O <=> Guanosine 3',5'-bis(diphosphate) + Orthophosphate (R03409, EC 3.6.1.11, 3.6.1.40). Catalysed by exopolyphosphatase / guanosine-5'-triphosphate,3'-diphosphate pyrophosphatase: KAR29_09740, KAR29_05745.
Guanosine 3',5'-bis(diphosphate) <=> GDP. Guanosine 3',5'-bis(diphosphate) + H2O <=> GDP + Diphosphate (R00336, EC 3.1.7.2). Catalysed by GTP diphosphokinase / guanosine-3',5'-bis(diphosphate) 3'-diphosphatase: KAR29_09300.
GTP => dGTP. GTP + Formate <=> dGTP + CO2 + H2O (R11633, EC 1.1.98.6). Catalysed by ribonucleoside-triphosphate reductase (formate): KAR29_01725.
ITP => IMP. ITP + H2O <=> IMP + Diphosphate (R00720, EC 3.6.1.66). Catalysed by XTP/dITP diphosphohydrolase: KAR29_02660; nucleoside triphosphate diphosphatase: mazG.
ADP-ribose => D-Ribose 5-phosphate. ADP-ribose + H2O <=> AMP + D-Ribose 5-phosphate (R01054, EC 3.6.1.13, 3.6.1.-). Catalysed by ADP-ribose diphosphatase: KAR29_07420.
alpha-D-Ribose 1-phosphate <=> D-Ribose 5-phosphate (R01057, EC 5.4.2.2). Catalysed by phosphomannomutase / phosphoglucomutase: KAR29_11630.
XTP => Xanthosine 5'-phosphate. XTP + H2O <=> Xanthosine 5'-phosphate + Diphosphate (R02720, EC 3.6.1.66). Catalysed by XTP/dITP diphosphohydrolase: KAR29_02660.
dITP => 2'-Deoxyinosine 5'-phosphate. dITP + H2O <=> 2'-Deoxyinosine 5'-phosphate + Diphosphate (R03531, EC 3.6.1.66). Catalysed by XTP/dITP diphosphohydrolase: KAR29_02660.
2',3'-Cyclic AMP => 3'-AMP. 2',3'-Cyclic AMP + H2O <=> 3'-AMP (R03537, EC 3.1.4.16). Catalysed by 2',3'-cyclic-nucleotide 2'-phosphodiesterase: KAR29_04230.
3'-AMP => Adenosine. 3'-AMP + H2O <=> Adenosine + Orthophosphate (R01562, EC 3.1.3.6). Catalysed by 5'/3'-nucleotidase: surE.
2',3'-Cyclic GMP => Guanosine 3'-phosphate. 2',3'-Cyclic GMP + H2O <=> Guanosine 3'-phosphate (R05135, EC 3.1.4.16). Catalysed by 2',3'-cyclic-nucleotide 2'-phosphodiesterase: KAR29_04230.
Guanosine 3'-phosphate => Guanosine. Guanosine 3'-phosphate + H2O <=> Guanosine + Orthophosphate (R02148, EC 3.1.3.6). Catalysed by 5'/3'-nucleotidase: surE.
Adenylyl sulfate => P1,P4-Bis(5'-adenosyl)tetraphosphate. Adenylyl sulfate + ATP <=> Sulfate + P1,P4-Bis(5'-adenosyl)tetraphosphate (R01618, EC 2.7.7.53). Catalysed by ATP adenylyltransferase: KAR29_00390.

Modules complete in this genome:
PRPP biosynthesis, ribose-5P => PRPP (M00005)
